# Cell cycle - Egretta garzetta (little egret)
KEGG pathway egz04110
Organism: Egretta garzetta (little egret) (Eukaryotes > Animals > Birds > other Neoaves)
Projected from a reference pathway through KEGG orthologs, so not all of it need apply to this organism.
Only part of this genome's gene assignments is listed here.
Class: Cellular Processes > Cell growth and death

## Interactions and regulation (reference wiring, genes placed by orthology)
GSK3B inhibits CCND1/CCND2/CCND3 by phosphorylation.
The complex of RBL1 + E2F5/E2F4 + TFDP1/TFDP2 represses expression of MYC.
MYC inhibits ZBTB17.
The complex of SMAD4 + SMAD2/SMAD3 represses expression of MYC.
The complex of SMAD4 + SMAD2/SMAD3 induces expression of CDKN1A/104124192 [CDKN1A]/104124226 [CDKN1A].
CDKN1A/104124192 [CDKN1A]/104124226 [CDKN1A] inhibits the complex of CDK6 + CCND1/CCND2/CCND3, CCNE1/CCNE2 and CCNA2/CCNA1.
The complex of CDK6 + CCND1/CCND2/CCND3 inhibits RBL1/RBL2 and RB1 by phosphorylation.
RBL1/RBL2 dissociates from the complex of TFDP1/TFDP2 + E2F5/E2F4.
RB1 dissociates from the complex of TFDP1/TFDP2 + E2F1/E2F2/E2F3.
The complex of TFDP1/TFDP2 + E2F1/E2F2/E2F3 induces expression of CCNE1/CCNE2.
CCNE1/CCNE2 inhibits CDKN1B and RB1 by phosphorylation.
CDKN1B binds the complex of CDK6 + CCND1/CCND2/CCND3.
CDKN1B inhibits CCNA2/CCNA1.
CCNA2/CCNA1 inhibits RB1, E2F1/E2F2/E2F3 and FZR1 by phosphorylation.
TGFB2/TGFB3 indirectly activates SMAD2/SMAD3.
The complex of SKP1/CUL1 + SKP2 inhibits CDKN1B and CDKN1A/104124192 [CDKN1A]/104124226 [CDKN1A] by ubiquitination.
MDM2 inhibits RB1.
ATM/ATR activates CHEK1/CHEK2 by phosphorylation.
CHEK1/CHEK2 inhibits CDC25A by phosphorylation.
CDC25A activates CDK6 and CDK1 by dephosphorylation.
TTK activates MAD1L1 by phosphorylation.
MAD1L1 activates MAD2L1/MAD2L2.
CDKN2C inhibits the complex of CDK6 + CCND1/CCND2/CCND3.
GADD45G activates PCNA.
GADD45G inhibits CCNB1/CCNB2/CCNB3.
PCNA inhibits the complex of CDK6 + CCND1/CCND2/CCND3.
SFN inhibits CCNB1/CCNB2/CCNB3.
BUB1 binds BUB3.
The complex of BUB1B + MAD2L1/MAD2L2 + BUB3 inhibits ANAPC1 group (ANAPC1, ANAPC2, CDC27, ANAPC4, ANAPC5, CDC16, ANAPC7, CDC23, ANAPC10, ANAPC13, ANAPC16).
The complex of CDC20 + ANAPC1 group inhibits PTTG1 by ubiquitination.
The complex of CDC20 + ANAPC1 group indirectly activates the complex of FZR1 + ANAPC1 group.
PTTG1 inhibits ESPL1.
ESPL1 inhibits the complex of SMC3 + STAG1/STAG2/104125096 [STAG1_2] + RAD21 + SMC1B.
The complex of FZR1 + ANAPC1 group inhibits PLK1 by ubiquitination.
The complex of CDK7 + CCNH activates CDK1 by phosphorylation.
The complex of CDK1 + CCNA2/CCNA1 phosphorylates RB1.
The complex of CDK1 + CCNB1/CCNB2/CCNB3 activates PLK1 by phosphorylation.
The complex of SKP1/CUL1 + SKP2 inhibits CCNE1/CCNE2 by ubiquitination.
ABL1 binds RB1.
HDAC2/HDAC1 binds RB1.
WEE1/WEE2 inhibits CDK1 by phosphorylation.
CDKN1A/104124192 [CDKN1A]/104124226 [CDKN1A] indirectly inhibits FBXO5.
The complex of FBXO5 + ANAPC1 group inhibits FZR1.
CDC14B/CDC14A activates the complex of FZR1 + ANAPC1 group by dephosphorylation.

## Genes
CDK1 (104124647): cyclin-dependent kinase 1 isoform X1 [K02087; EC 2.7.11.22, 2.7.11.23]
CDK6 (104128955): cyclin-dependent kinase 6 [K02091; EC 2.7.11.22]
BUB1 (104128133): mitotic checkpoint serine/threonine-protein kinase BUB1 [K02178; EC 2.7.11.1]
BUB3 (104128317): cell cycle arrest protein BUB3 [K02180]
CDK7 (104124877): cyclin-dependent kinase 7 [K02202; EC 2.7.11.22, 2.7.11.23]
MCM5 (104134186): DNA replication licensing factor MCM5 [K02209; EC 5.6.2.3]
MCM4 (104127678): DNA replication licensing factor MCM4 [K02212; EC 5.6.2.3]
CDC7 (104127920): cell division cycle 7-related protein kinase [K02214; EC 2.7.11.1]
CHEK1 (104129228): serine/threonine-protein kinase Chk1 [K02216; EC 2.7.11.1]
ESPL1 (104132781): separin [K02365; EC 3.4.22.49]
MAD2L1 (104121946): mitotic spindle assembly checkpoint protein MAD2A [K02537]
MCM2 (104126628): DNA replication licensing factor MCM2 [K02540; EC 5.6.2.3]
MCM3 (104131438): DNA replication licensing factor MCM3 [K02541; EC 5.6.2.3]
MCM6 (104129522): DNA replication licensing factor MCM6 [K02542; EC 5.6.2.3]
ORC1 (104131476): origin recognition complex subunit 1 [K02603]
ORC3 (104135288): origin recognition complex subunit 3 [K02605]
ORC4 (104130394): origin recognition complex subunit 4 [K02606]
ORC5 (104128566): origin recognition complex subunit 5 [K02607]
ORC6 (104125558): origin recognition complex subunit 6 [K02608]
GSK3B (104126562): glycogen synthase kinase-3 beta [K03083; EC 2.7.11.26]
SKP1 (104133458): S-phase kinase-associated protein 1 [K03094]
CUL1 (104124772): cullin-1 [K03347]
ANAPC1 (104133573): anaphase-promoting complex subunit 1 [K03348]
ANAPC2 (104124010): anaphase-promoting complex subunit 2 [K03349]
CDC27 (104127027): LOW QUALITY PROTEIN: cell division cycle protein 27 homolog [K03350]
ANAPC4 (104134493): anaphase-promoting complex subunit 4 [K03351]
ANAPC5 (104130106): anaphase-promoting complex subunit 5 [K03352]
CDC16 (104126388): cell division cycle protein 16 homolog [K03353]
ANAPC7 (104130109): LOW QUALITY PROTEIN: anaphase-promoting complex subunit 7 [K03354]
CDC23 (104123634): cell division cycle protein 23 homolog [K03355]
ANAPC10 (104130579): anaphase-promoting complex subunit 10 [K03357]
CDC20 (104125528): cell division cycle protein 20 homolog [K03363]
FZR1 (104125040): fizzy-related protein homolog isoform X1 [K03364]
SKP2 (104133851): S-phase kinase-associated protein 2 [K03875]
MYC (104134424): myc proto-oncogene protein [K04377]
PPP2CA (104133477): serine/threonine-protein phosphatase 2A catalytic subunit alpha isoform [K04382; EC 3.1.3.16]
PPP2CB (104135437): serine/threonine-protein phosphatase 2A catalytic subunit beta isoform [K04382; EC 3.1.3.16]
GADD45G (104126926): growth arrest and DNA damage-inducible protein GADD45 gamma [K04402]
CREBBP (104121974): CREB-binding protein [K04498; EC 2.3.1.48]
EP300 (104134337): LOW QUALITY PROTEIN: histone acetyltransferase p300 [K04498; EC 2.3.1.48]
SMAD2 (104134175): mothers against decapentaplegic homolog 2 isoform X1 [K04500]
SMAD4 (104134164): mothers against decapentaplegic homolog 4 [K04501]
CCND1 (104124693): G1/S-specific cyclin-D1 [K04503]
RBL1 (104125514): retinoblastoma-like protein 1 [K04681]
E2F5 (104123576): transcription factor E2F5 [K04682]
E2F4 (104130313): transcription factor E2F4 [K04682]
TFDP1 (104126354): transcription factor Dp-1 isoform X1 [K04683]
ATM (104130058): LOW QUALITY PROTEIN: serine-protein kinase ATM [K04728; EC 2.7.11.1]
PCNA (104130352): proliferating cell nuclear antigen [K04802]
CCNB1 (104124904): G2/mitotic-specific cyclin-B1 [K05868]
HDAC2 (104131983): histone deacetylase 2 [K06067; EC 3.5.1.98]
HDAC1 (104134931): histone deacetylase 1 [K06067; EC 3.5.1.98]
RB1 (104131621): retinoblastoma-associated protein [K06618]
ABL1 (104129817): tyrosine-protein kinase ABL1 isoform X1 [K06619; EC 2.7.10.2]
E2F3 (104125451): transcription factor E2F3 [K06620]
CDKN2C (104131493): cyclin-dependent kinase inhibitor 2C [K06622]
CDKN1B (104124225): cyclin-dependent kinase inhibitor 1B [K06624]
104124192: cyclin-dependent kinase inhibitor 1-like [K06625]
104124226: cyclin-dependent kinase inhibitor 1-like [K06625]
CDKN1A (104131411): cyclin-dependent kinase inhibitor 1 [K06625]
CCNE1 (104125564): G1/S-specific cyclin-E1 [K06626]
CCNE2 (104125860): G1/S-specific cyclin-E2 [K06626]
CCNA2 (104129322): cyclin-A2 [K06627]
CCNA1 (104131327): cyclin-A1 [K06627]
CDC45 (104127210): cell division control protein 45 [K06628]
DBF4 (104128784): protein DBF4 [K06629]
DBF4B (118452265): protein DBF4 [K06629]
YWHAE (104131928): 14-3-3 protein epsilon [K06630]
PLK1 (104134547): serine/threonine-protein kinase PLK1 [K06631; EC 2.7.11.21]
WEE1 (104123149): wee1-like protein kinase [K06632; EC 2.7.11.1]
WEE2 (104135585): wee1-like protein kinase 2 [K06632; EC 2.7.11.1]
CCNH (104128364): cyclin-H isoform X2 [K06634]
PTTG1 (104133648): securin [K06635]
SMC1B (104135168): structural maintenance of chromosome 1 [K06636]
BUB1B (104131362): mitotic checkpoint serine/threonine-protein kinase BUB1 beta [K06637; EC 2.7.11.1]
CDC14B (104125950): dual specificity protein phosphatase CDC14B [K06639; EC 3.1.3.16, 3.1.3.48]
CDC14A (104134034): dual specificity protein phosphatase CDC14A [K06639; EC 3.1.3.16, 3.1.3.48]
ATR (104127113): LOW QUALITY PROTEIN: serine/threonine-protein kinase ATR [K06640; EC 2.7.11.1]
CHEK2 (104122580): serine/threonine-protein kinase Chk2 [K06641; EC 2.7.11.1]
104126877: DNA-dependent protein kinase catalytic subunit-like [K06642; EC 2.7.11.1]
PRKDC (104127679): DNA-dependent protein kinase catalytic subunit [K06642; EC 2.7.11.1]
MDM2 (104132910): E3 ubiquitin-protein ligase Mdm2 isoform X1 [K06643; EC 2.3.2.27]
SFN (104134882): 14-3-3 protein sigma [K06644]
CDC25A (104121808): M-phase inducer phosphatase 1 [K06645; EC 3.1.3.48]
SMC3 (104130431): structural maintenance of chromosomes protein 3 [K06669]
RAD21 (104123712): cohesin complex subunit SCC1 [K06670]
104125096: cohesin complex subunit SA-1/2 [K06671]
STAG1 (104131303): cohesin complex subunit SA-1/2 [K06671]
STAG2 (104133227): cohesin complex subunit SA-1/2 [K06671]
NIPBL (104133854): cohesin loading factor subunit SCC2 [K06672]
MAD1L1 (104132612): mitotic spindle assembly checkpoint protein MAD1 [K06679]
TTK (104132744): dual specificity protein kinase TTK [K08866; EC 2.7.12.1]
E2F2 (104132520): LOW QUALITY PROTEIN: transcription factor E2F2 [K09389]
TFDP2 (104127109): transcription factor Dp-2 isoform X1 [K09392]
CCND2 (104124210): G1/S-specific cyclin-D2 isoform X1 [K10151]
CCND3 (104125735): G1/S-specific cyclin-D3 [K10152]
FBXO5 (104131160): F-box only protein 5 [K10292]
ZBTB17 (104133187): zinc finger and BTB domain-containing protein 17 [K10500]
CDT1 (104127047): chromatin licensing and DNA replication factor 1 [K10727]
ATRX (104135700): LOW QUALITY PROTEIN: transcriptional regulator ATRX [K10779]
MAU2 (104122886): MAternally affected uncoordination [K11266]
PDS5A (104128469): sister chromatid cohesion protein PDS5 [K11267]
PDS5B (104131660): sister chromatid cohesion protein PDS5 [K11267]
ESCO2 (104132034): N-acetyltransferase [K11268; EC 2.3.1.-]
ESCO1 (104134128): N-acetyltransferase [K11268; EC 2.3.1.-]
DDX11 (104129760): LOW QUALITY PROTEIN: probable ATP-dependent RNA helicase DDX11 [K11273; EC 5.6.2.7]
HDAC8 (104133014): histone deacetylase 8 [K11405; EC 3.5.1.98]
NDC80 (104134123): kinetochore protein NDC80 [K11547]
SGO1 (104126122): shugoshin-like 1 [K11580]
PPP2R5C (104124511): serine/threonine-protein phosphatase 2A 56 kDa regulatory subunit gamma isoform isoform X1 [K11584]
PPP2R5E (104125538): serine/threonine-protein phosphatase 2A 56 kDa regulatory subunit epsilon isoform [K11584]
PPP2R5D (104128769): serine/threonine-protein phosphatase 2A 56 kDa regulatory subunit delta isoform [K11584]
PPP2R5A (104132838): serine/threonine-protein phosphatase 2A 56 kDa regulatory subunit alpha isoform [K11584]
ANAPC13 (104131268): anaphase-promoting complex subunit 13 [K12456]
TGFB2 (104133428): transforming growth factor beta-2 isoform X1 [K13376]
TGFB3 (104133279): transforming growth factor beta-3 [K13377]
MAD2L2 (104133082): mitotic spindle assembly checkpoint protein MAD2B [K13728]
YWHAB (104124947): 14-3-3 protein beta/alpha isoform X2 [K16197]
YWHAZ (104125880): 14-3-3 protein zeta/delta [K16197]
YWHAQ (104127160): 14-3-3 protein theta [K16197]
104130133: 14-3-3 protein eta [K16198]
YWHAG (104131907): 14-3-3 protein gamma [K16198]
RBL2 (104125194): retinoblastoma-like protein 2 [K16332]
E2F1 (104124989): transcription factor E2F1 [K17454]
CCNB2 (104130767): G2/mitotic-specific cyclin-B2 [K21770]
CCNB3 (104133018): G2/mitotic-specific cyclin-B3 [K21771]
TRIP13 (104125467): pachytene checkpoint protein 2 [K22399]
SMAD3 (104125236): mothers against decapentaplegic homolog 3 isoform X1 [K23605]
WAPL (104135417): wings apart-like protein [K25163]
ANAPC16 (104128399): anaphase-promoting complex subunit 16 isoform X1 [K25229]
MAD2L1BP (104124103): MAD2L1-binding protein [K26093]
MTBP (104123686): Mdm2-binding protein [K26116]
TICRR (104123607): Treslin [K26117]
